L-glutamate biosynthesis via GLT pathway in Elysia chlorotica

Class: Amino-acid biosynthesis. Proteins placed by automatic annotation (unreviewed entries).

Sub-pathway: L-glutamate from 2-oxoglutarate and L-glutamine (NAD(+) route)
Step 1 of 1: glutamate synthase (NADH) (EC 1.4.1.14). Genes: EGW08_021360 (A0A3S1ASI1)
  2 L-glutamate + NAD(+) = L-glutamine + 2-oxoglutarate + NADH + H(+) [RHEA:13753]
